Anaplerotic Reactions in Halomonas chromatireducens AGD 8 3
Subsystem of EMBL GEMs Halomonas chromatireducens AGD 8 3, a genome-scale metabolic model of Halomonas chromatireducens AGD 8 3. It holds 8 reactions and 9 genes.
The model file names no subsystems; reactions are grouped by the subsystem or pathway that their identifiers have in BiGG, VMH, KEGG or MetaCyc, so a group may be only a fragment of its pathway.

1. Isocitrate lyase, EC 4.1.3.1
   Isocitrate -> Glyoxylate + Succinate  (cytosol)
   Genes: WP_066450255.1

2. Malate synthase, EC 2.3.3.9
   Acetyl-CoA + Glyoxylate + H2O -> CoA + H+ + L-Malate  (cytosol)
   Genes: WP_066451952.1

3. Malic enzyme (NAD), EC 1.1.1.39
   L-Malate + NAD+ -> CO2 + NADH + Pyruvate  (cytosol)
   Genes: WP_066450887.1 or WP_066451026.1

4. Malic enzyme (NADP), EC 1.1.1.40
   L-Malate + NADP+ -> CO2 + NADPH + Pyruvate  (cytosol)
   Genes: WP_066447211.1

5. Inorganic diphosphatase, EC 3.6.1.1
   H2O + Diphosphate -> H+ + 2 Phosphate  (cytosol)
   Genes: WP_066446386.1 or WP_066451899.1

6. Inorganic triphosphatase, EC 3.6.1.25
   H2O + Inorganic triphosphate -> H+ + Phosphate + Diphosphate  (cytosol)
   Genes: WP_066451899.1

7. Phosphoenolpyruvate carboxylase, EC 4.1.1.31
   CO2 + H2O + Phosphoenolpyruvate -> H+ + Oxaloacetate + Phosphate  (cytosol)
   Genes: WP_066448525.1

8. Phosphoenolpyruvate carboxykinase, EC 4.1.1.49
   ATP + Oxaloacetate -> ADP + CO2 + Phosphoenolpyruvate  (cytosol)
   Genes: WP_066445254.1